MapMan bin: Multi-process regulation > Programmed Cell Death (PCD) system > PCD suppressor (BON)
Species: Allium sativum
Database: MapMan bin assignment (PLAZA 5.0)
Identifier: 27.2.5
Parent bin: Multi-process regulation > Programmed Cell Death (PCD) system

Genes assigned to this bin (1):
- Asa8G04256
